# Glycosaminoglycan biosynthesis - keratan sulfate - Tigriopus californicus (tidepool copepod)
KEGG pathway tcf00533
Organism: Tigriopus californicus (tidepool copepod) (Eukaryotes > Animals > other Arthropods > Crustaceans)
Genes are placed on KEGG's reference pathway by orthology. The organism may not use every step.
Only part of this genome's gene assignments is listed here.
Class: Metabolism > Glycan biosynthesis and metabolism

Genes:
  131888825: glycoprotein 6-alpha-L-fucosyltransferase [K00717; EC 2.4.1.68]
  131884164: beta-1,4-N-acetylgalactosaminyltransferase bre-4-like [K07966; EC 2.4.1.22, 2.4.1.90, 2.4.1.38, 2.4.1.-]
  131888568: beta-1,4-galactosyltransferase 4-like isoform X1 [K07968; EC 2.4.1.90, 2.4.1.38, 2.4.1.-]
  131888569: beta-1,4-galactosyltransferase 4 [K07969; EC 2.4.1.90, 2.4.1.275, 2.4.1.-]
